Carbohydrate-active enzymes of one genome, by CAZy family (locus or protein name [GenBank protein]).
Glycoside Hydrolases (GH) in 28 proteins; GlycosylTransferases (GT) in 41 proteins; Carbohydrate Esterases (CE) in 7 proteins; Carbohydrate-Binding Modules (CBM) in 12 proteins

GH1
  RSJ15_14330 (fragment) [AUM88820.1]
  RSJ15_06390 [AUM87340.1]
  RSJ15_04815 [AUM87038.1]
GH4
  RSJ15_01635 [AUM86452.1]
  RSJ15_01580 [AUM86441.1]
  RSJ15_17435 [AUM89383.1]
  RSJ15_01530 [AUM86432.1]
GH13
  RSJ15_08385 [AUM87718.1]
  RSJ15_09965 [AUM88008.1]
GH14+CBM20
  RSJ15_06395 [AUM87341.1]
GH18
  RSJ15_14190 [AUM88799.1]
  RSJ15_04050 [AUM86902.1]
GH18+CBM12
  RSJ15_05685 [AUM87206.1]
GH18+CBM5+CBM5
  RSJ15_05835 [AUM87233.1]
GH23
  RSJ15_16990 [AUM89296.1]
  RSJ15_15215 [AUM88983.1]
GH30
  RSJ15_06380 [AUM87338.1]
GH73
  RSJ15_15745 [AUM89083.1]
  RSJ15_08890 [AUM87806.1]
GH113
  RSJ15_06890 [AUM87434.1]
GH170
  RSJ15_07150 [AUM87479.1]
  RSJ15_17405 [AUM89377.1]
GHnc
  RSJ15_15735 [AUM89081.1]
  RSJ15_13935 [AUM88751.1]
  RSJ15_07370 [AUM87522.1]
GT1
  RSJ15_10405 [AUM88086.1]
GT2
  RSJ15_10320 [AUM88069.1]
  RSJ15_09050 [AUM87838.1]
  RSJ15_10485 [AUM88099.1]
  RSJ15_01675 [AUM86460.1]
  RSJ15_10335 [AUM88072.1]
  RSJ15_10315 [AUM89715.1]
  RSJ15_12685 [AUM88513.1]
  RSJ15_13645 [AUM88696.1]
  RSJ15_06880 [AUM87432.1]
  RSJ15_13525 [AUM88672.1]
  RSJ15_13660 [AUM88699.1]
  RSJ15_13085 [AUM88586.1]
GT2+GT4
  RSJ15_10490 [AUM88100.1]
GT4
  RSJ15_18675 [AUM89608.1]
  RSJ15_15685 [AUM89072.1]
  RSJ15_15665 [AUM89068.1]
  RSJ15_13565 [AUM88680.1]
  RSJ15_13540 [AUM88675.1]
  RSJ15_15660 [AUM89067.1]
  RSJ15_15675 [AUM89070.1]
  RSJ15_00700 [AUM86277.1]
  RSJ15_00675 [AUM86272.1]
  RSJ15_13530 [AUM88673.1]
GT26
  RSJ15_15640 [AUM89063.1]
GT28
  RSJ15_00770 [AUM86291.1]
  RSJ15_13820 [AUM88731.1]
GT51
  RSJ15_15590 [AUM89054.1]
GT84+GH189+GH94
  RSJ15_17295 [AUM89355.1]
GT100
  RSJ15_13430 [AUM88654.1]
GT111
  RSJ15_13435 [AUM88655.1]
GT119
  RSJ15_03410 [AUM86786.1]
  RSJ15_07710 [AUM87586.1]
  RSJ15_15120 [AUM88967.1]
  RSJ15_17550 [AUM89406.1]
GT121
  RSJ15_15670 [AUM89069.1]
GT132
  RSJ15_15695 [AUM89074.1]
GTnc
  RSJ15_13420 [AUM88652.1]
  RSJ15_13510 [AUM88669.1]
  RSJ15_15690 [AUM89073.1]
CE4
  RSJ15_16000 [AUM89128.1]
  RSJ15_13900 [AUM88745.1]
  RSJ15_14020 [AUM88767.1]
  RSJ15_01265 [AUM86383.1]
  RSJ15_01935 [AUM86511.1]
  RSJ15_15635 [AUM89062.1]
CE9
  RSJ15_14200 [AUM88801.1]
CBM5
  RSJ15_10500 [AUM88102.1]
CBM12
  RSJ15_09820 [AUM87981.1]
CBM13+CBM13
  RSJ15_04425 [AUM86966.1]
CBM50
  RSJ15_11470 [AUM88287.1]
  RSJ15_00720 [AUM86281.1]
  RSJ15_08825 [AUM87794.1]
  RSJ15_07275 [AUM87503.1]
CBM50+CBM50
  RSJ15_07040 [AUM87458.1]
CBM50+CBM50+GH18
  RSJ15_06440 [AUM87349.1]

Name of this entry: Clostridium botulinum B742.